RLN1
Organism: Pan troglodytes

Receptors in cell-cell communication lists:
- RXFP1: listed by ConnectomeDB2025; inferred from the human pair; PMID 16411781